Organism: Streptomyces fagopyri. Proteins placed by automatic annotation (unreviewed entries).

Sub-pathway: (S)-malate from isocitrate
Step 2 of 2: malate synthase (EC 2.3.3.9). Genes: GFH48_10230 (A0A5Q0LA38)
  glyoxylate + acetyl-CoA + H2O = (S)-malate + CoA + H(+) [RHEA:18181]

Pathway: glyoxylate cycle (carbohydrate metabolism) in Streptomyces fagopyri.
